One subsystem of EMBL GEMs Moritella dasanensis ArB 0140, a genome-scale metabolic model of Moritella dasanensis ArB 0140: 126 reactions and 75 genes.
The model file names no subsystems; reactions are grouped by the subsystem or pathway that their identifiers have in BiGG, VMH, KEGG or MetaCyc, so a group may be only a fragment of its pathway.

1. 2',3'-cyclic-nucleotide phosphodiesterase (UMP) (periplasm), EC 3.1.4.16
   2',3'-Cyclic UMP + H2O → 3'-UMP + H+  (periplasm)
   Genes: WP_017221330.1

2. 3'-nucleotidase (UMP) (periplasm), EC 3.1.3.6
   3'-UMP + H2O → Phosphate + Uridine  (periplasm)
   Genes: WP_017221330.1

3. 2',3'-cyclic-nucleotide phosphodiesterase (CMP) (periplasm), EC 3.1.4.16
   2',3'-Cyclic CMP + H2O → 3'-cmp + H+  (periplasm)
   Genes: WP_017221330.1

4. 3'-nucleotidase (CMP) (periplasm), EC 3.1.3.6
   3'-cmp + H2O → Cytidine + Phosphate  (periplasm)
   Genes: WP_017221330.1

5. 2',3'-cyclic-nucleotide phosphodiesterase (AMP) (periplasm), EC 3.1.4.16
   2',3'-Cyclic AMP + H2O → 3'-AMP + H+  (periplasm)
   Genes: WP_017221330.1

6. 3'-nucleotidase (AMP) (periplasm), EC 3.1.3.6
   3'-AMP + H2O → Adenosine + Phosphate  (periplasm)
   Genes: WP_017221330.1

7. 2',3'-cyclic-nucleotide phosphodiesterase (GMP) (periplasm), EC 3.1.4.16
   2',3'-Cyclic GMP + H2O → 3'-GMP + H+  (periplasm)
   Genes: WP_017221330.1

8. 3'-nucleotidase (GMP) (periplasm), EC 3.1.3.6
   3'-GMP + H2O → Guanosine + Phosphate  (periplasm)
   Genes: WP_017221330.1

9. Adenylate kinase, EC 2.7.4.3
   AMP + ATP ⇌ 2 ADP  (cytosol)
   Genes: WP_017222922.1

10. Adentylate kinase (GTP), EC 2.7.4.4
   AMP + GTP ⇌ ADP + GDP  (cytosol)
   Genes: WP_017222922.1

11. Adenylate cyclase, EC 4.6.1.1
   ATP → CAMP + Diphosphate  (cytosol)
   Genes: WP_017223533.1 or WP_051039705.1

12. 3',5'-cyclic-nucleotide phosphodiesterase, EC 3.1.4.53
   CAMP + H2O → AMP + H+  (cytosol)
   Genes: WP_017222642.1 or WP_017222764.1

13. Ap4A synthetase, EC 2.7.7
   2 ATP + H+ → P1,P4-Bis(5'-adenosyl) tetraphosphate + Diphosphate  (cytosol)
   Genes: WP_017223305.1

14. Ap4A hydrolase, EC 3.6.1.41
   P1,P4-Bis(5'-adenosyl) tetraphosphate + H2O → 2 ADP + 2 H+  (cytosol)
   Genes: WP_017221485.1 or WP_017223018.1

15. ATP amine hydrolysis (spontaneous), EC 3.5.4.18
   ATP + H+ + H2O → ITP + Ammonium  (cytosol)
   Genes: none (spontaneous)

16. Adentylate kinase (ITP)
   AMP + ITP ⇌ ADP + IDP  (cytosol)
   Genes: WP_017222922.1

17. Nucleoside-triphosphatase (ITP), EC 3.6.1.5
   H2O + ITP → H+ + IDP + Phosphate  (cytosol)
   Genes: WP_017221435.1 or WP_017221834.1

18. Nucleoside triphosphate pyrophosphorylase (itp), EC 3.6.1.8
   H2O + ITP → H+ + IMP + Diphosphate  (cytosol)
   Genes: WP_017222789.1

19. 5'-nucleotidase (IMP), EC 3.1.3.5
   H2O + IMP → Inosine + Phosphate  (cytosol)
   Genes: WP_017221115.1

20. Insosine kinase, EC 2.7.1.73
   ATP + Inosine → ADP + H+ + IMP  (cytosol)
   Genes: WP_017219579.1

21. Purine-nucleoside phosphorylase (Inosine), EC 2.4.2.15
   Inosine + Phosphate ⇌ Hypoxanthine + Alpha-D-Ribose 1-phosphate  (cytosol)
   Genes: WP_017221006.1

22. Hypoxanthine dehydrogenase, EC 1.17.1.4
   H2O + Hypoxanthine + NAD+ → H+ + NADH + Xanthine  (cytosol)
   Genes: WP_017222364.1 and WP_083849981.1

23. Purine-nucleoside phosphorylase (Xanthosine), EC 2.4.2.1
   Phosphate + Xanthosine ⇌ Alpha-D-Ribose 1-phosphate + Xanthine  (cytosol)
   Genes: WP_017221006.1

24. Purine-nucleoside phosphorylase (Adenosine), EC 2.4.2.1
   Adenosine + Phosphate ⇌ Adenine + Alpha-D-Ribose 1-phosphate  (cytosol)
   Genes: WP_017221006.1

25. Adenine phosphoribosyltransferase, EC 2.4.2.8
   Adenine + 5-Phospho-alpha-D-ribose 1-diphosphate → AMP + Diphosphate  (cytosol)
   Genes: WP_017220585.1

26. Purine-nucleoside phosphorylase (Deoxyadenosine), EC 2.4.2.1
   Deoxyadenosine + Phosphate ⇌ 2-Deoxy-D-ribose 1-phosphate + Adenine  (cytosol)
   Genes: WP_017221006.1

27. Deoxyuridine phosphorylase, EC 2.4.2.4
   Deoxyuridine + Phosphate ⇌ 2-Deoxy-D-ribose 1-phosphate + Uracil  (cytosol)
   Genes: WP_017219824.1 or WP_017221004.1 or WP_017221006.1

28. Purine-nucleoside phosphorylase (Deoxyguanosine), EC 2.4.2.4
   Deoxyguanosine + Phosphate ⇌ 2-Deoxy-D-ribose 1-phosphate + Guanine  (cytosol)
   Genes: WP_017221006.1

29. Purine-nucleoside phosphorylase (Deoxyinosine), EC 2.4.2.4
   Deoxyinosine + Phosphate ⇌ 2-Deoxy-D-ribose 1-phosphate + Hypoxanthine  (cytosol)
   Genes: WP_017221006.1

30. Thymidine phosphorylase, EC 2.4.2.4
   Phosphate + Thymidine ⇌ 2-Deoxy-D-ribose 1-phosphate + Thymine  (cytosol)
   Genes: WP_017219824.1 or WP_017221004.1

31. Hypoxanthine phosphoribosyltransferase (Hypoxanthine), EC 2.4.2.8
   Hypoxanthine + 5-Phospho-alpha-D-ribose 1-diphosphate → IMP + Diphosphate  (cytosol)
   Genes: WP_017221037.1 or WP_017222753.1

32. Guanine deaminase, EC 3.5.4.3
   Guanine + H+ + H2O → Ammonium + Xanthine  (cytosol)
   Genes: WP_017222362.1

33. Xanthine dehydrogenase, EC 1.17.1.4
   H2O + NAD+ + Xanthine → H+ + NADH + Urate  (cytosol)
   Genes: WP_017222364.1 and WP_083849981.1

34. Xanthine phosphoribosyltransferase, EC 2.4.2.8
   5-Phospho-alpha-D-ribose 1-diphosphate + Xanthine → Diphosphate + Xanthosine 5'-phosphate  (cytosol)
   Genes: WP_017220732.1 or WP_017222753.1

35. 5'-nucleotidase (XMP), EC 3.1.3.5
   H2O + Xanthosine 5'-phosphate → Phosphate + Xanthosine  (cytosol)
   Genes: WP_017221115.1 or WP_017221579.1

36. Guanine phosphoribosyltransferase, EC 2.4.2.8
   Guanine + 5-Phospho-alpha-D-ribose 1-diphosphate → GMP + Diphosphate  (cytosol)
   Genes: WP_017221037.1 or WP_017222753.1

37. Guanylate kinase (GMP:ATP), EC 2.7.4.8
   ATP + GMP ⇌ ADP + GDP  (cytosol)
   Genes: WP_017222387.1

38. 5'-nucleotidase (GMP), EC 3.1.3.5
   GMP + H2O → Guanosine + Phosphate  (cytosol)
   Genes: WP_017221115.1 or WP_017221579.1

39. Guanosine kinase, EC 2.7.1.73
   ATP + Guanosine → ADP + GMP + H+  (cytosol)
   Genes: WP_017219579.1

40. Purine-nucleoside phosphorylase (Guanosine), EC 2.4.2.15
   Guanosine + Phosphate ⇌ Guanine + Alpha-D-Ribose 1-phosphate  (cytosol)
   Genes: WP_017221006.1

41. Pyrimidine-nucleoside phosphorylase (uracil), EC 2.4.2.3
   Phosphate + Uridine ⇌ Alpha-D-Ribose 1-phosphate + Uracil  (cytosol)
   Genes: WP_017222906.1

42. Uracil phosphoribosyltransferase, EC 2.4.2.9
   5-Phospho-alpha-D-ribose 1-diphosphate + Uracil → Diphosphate + UMP  (cytosol)
   Genes: WP_017221957.1

43. 5'-nucleotidase (UMP), EC 3.1.3.5
   H2O + UMP → Phosphate + Uridine  (cytosol)
   Genes: WP_017220058.1 or WP_017221115.1 or WP_017221579.1 or WP_017223007.1

44. Uridine kinase  ATPUridine, EC 2.7.1.48
   ATP + Uridine → ADP + H+ + UMP  (cytosol)
   Genes: WP_017220097.1

45. UMP kinase, EC 2.7.4.4
   ATP + UMP ⇌ ADP + UDP  (cytosol)
   Genes: WP_017219651.1 or WP_017223040.1

46. Uridine kinase (GTP:Uridine), EC 2.7.1.48
   GTP + Uridine → GDP + H+ + UMP  (cytosol)
   Genes: WP_017220097.1 or WP_017221396.1

47. Cytosine deaminase, EC 3.5.4.1
   Cytosine + H+ + H2O → Ammonium + Uracil  (cytosol)
   Genes: WP_017222033.1

48. Cytidylate kinase (CMP), EC 2.7.4.25
   ATP + CMP ⇌ ADP + CDP  (cytosol)
   Genes: WP_017219651.1

49. Nucleoside-diphosphate kinase (ATP:CDP), EC 2.7.4.6
   ATP + CDP ⇌ ADP + CTP  (cytosol)
   Genes: WP_017222922.1 or WP_017223273.1

50. Nucleoside-triphosphatase (CTP), EC 3.6.1.5
   CTP + H2O → CDP + H+ + Phosphate  (cytosol)
   Genes: WP_017221834.1

51. Ribonucleoside-diphosphate reductase (CDP), EC 1.17.4.1
   CDP + Reduced thioredoxin → DCDP + H2O + Oxidized thioredoxin  (cytosol)
   Genes: WP_017223656.1 or (WP_017221643.1 and WP_017221644.1) or (WP_017220910.1 and WP_017221643.1 and WP_017221644.1) or (WP_017221643.1 and WP_017221644.1 and WP_017223656.1)

52. Cytidylate kinase (dCMP), EC 2.7.4.25
   ATP + DCMP ⇌ ADP + DCDP  (cytosol)
   Genes: WP_017219651.1

53. Nucleoside-diphosphate kinase (ATP:dCDP), EC 2.7.4.6
   ATP + DCDP ⇌ ADP + DCTP  (cytosol)
   Genes: WP_017222922.1 or WP_017223273.1

54. DCTP deaminase, EC 3.5.4.13
   DCTP + H+ + H2O → DUTP + Ammonium  (cytosol)
   Genes: WP_017221395.1

55. DUTP diphosphatase, EC 3.6.1.23
   DUTP + H2O → DUMP + H+ + Diphosphate  (cytosol)
   Genes: WP_017222423.1

56. 5'-nucleotidase (dUMP), EC 3.1.3.89
   DUMP + H2O → Deoxyuridine + Phosphate  (cytosol)
   Genes: WP_017220361.1 or WP_017221115.1 or WP_017221579.1 or WP_017223007.1

57. Deoxyuridine kinase (ATP:Deoxyuridine), EC 2.7.1.21
   ATP + Deoxyuridine → ADP + DUMP + H+  (cytosol)
   Genes: WP_017219663.1

58. Thymidylate synthase, EC 2.1.1.45
   DUMP + 5,10-Methylenetetrahydrofolate → 7,8-Dihydrofolate + DTMP  (cytosol)
   Genes: WP_017221905.1 or WP_026006227.1

59. DTMP kinase, EC 2.7.4.9
   ATP + DTMP ⇌ ADP + DTDP  (cytosol)
   Genes: WP_017223359.1

60. Nucleoside-diphosphate kinase (ATP:dTDP), EC 2.7.4.6
   ATP + DTDP ⇌ ADP + DTTP  (cytosol)
   Genes: WP_017222922.1 or WP_017223273.1

61. Nucleoside triphosphate pyrophosphorylase (dttp), EC 3.6.1.19
   DTTP + H2O → DTMP + H+ + Diphosphate  (cytosol)
   Genes: WP_017221877.1

62. 5'-nucleotidase (dTMP), EC 3.1.3.89
   DTMP + H2O → Phosphate + Thymidine  (cytosol)
   Genes: WP_017220361.1 or WP_017221115.1 or WP_017221579.1 or WP_017223007.1

63. Thymidine kinase (ATP:thymidine), EC 2.7.1.21
   ATP + Thymidine → ADP + DTMP + H+  (cytosol)
   Genes: WP_017219663.1

64. Uridylate kinase (dUMP), EC 2.7.4.9
   ATP + DUMP ⇌ ADP + DUDP  (cytosol)
   Genes: WP_017223040.1

65. Nucleoside-diphosphate kinase (ATP:dUDP), EC 2.7.4.6
   ATP + DUDP ⇌ ADP + DUTP  (cytosol)
   Genes: WP_017222922.1 or WP_017223273.1

66. Nucleoside triphosphate pyrophosphorylase (dctp), EC 3.6.1.65
   DCTP + H2O → DCMP + H+ + Diphosphate  (cytosol)
   Genes: WP_017221877.1

67. 5'-nucleotidase (dCMP), EC 3.1.3.89
   DCMP + H2O → Deoxycytidine + Phosphate  (cytosol)
   Genes: WP_017220361.1 or WP_017221115.1 or WP_017221579.1

68. Deoxycytidine deaminase, EC 3.5.4.5
   Deoxycytidine + H+ + H2O → Deoxyuridine + Ammonium  (cytosol)
   Genes: WP_017221400.1

69. Nucleoside triphosphate pyrophosphorylase (ctp), EC 3.6.1.8
   CTP + H2O → CMP + H+ + Diphosphate  (cytosol)
   Genes: WP_017221877.1

70. Ribonucleoside triphosphate reductase  CTP, EC 1.17.4.2
   CTP + Reduced thioredoxin → DCTP + H2O + Oxidized thioredoxin  (cytosol)
   Genes: WP_017220393.1 or WP_017220461.1

71. Ribonucleoside-triphosphate reductase (CTP) (flavodoxin)
   CTP + Flavodoxin (reduced) - obsolete → DCTP + H2O + Flavodoxin (oxidized) - obsolete  (cytosol)
   Genes: (WP_017220393.1 and WP_017221181.1) or (WP_017220393.1 and WP_017221847.1) or (WP_017220392.1 and WP_017220393.1 and WP_017221181.1 and WP_017222618.1) or (WP_017220392.1 and WP_017220393.1 and WP_017221847.1 and WP_017222618.1)

72. Ribonucleoside-triphosphate reductase (CTP) (flavodoxin)
   CTP + 2 Flavodoxin reduced + 2 H+ → DCTP + 2 Flavodoxin semi oxidized + H2O  (cytosol)
   Genes: (WP_017220393.1 and WP_017221181.1) or (WP_017220393.1 and WP_017221847.1) or (WP_017220392.1 and WP_017220393.1 and WP_017221181.1 and WP_017222618.1) or (WP_017220392.1 and WP_017220393.1 and WP_017221847.1 and WP_017222618.1)

73. Diguanylate cyclase
   2 GTP → 2 Diphosphate + Cyclic diguanosine monophosphate  (cytosol)
   Genes: WP_017219692.1 or WP_017219710.1 or WP_017219714.1 or WP_017219884.1 or WP_017220248.1 or WP_017221736.1 or WP_017221772.1 or WP_017222276.1 or WP_017222312.1 or WP_017222416.1 or WP_017222542.1 or WP_017222642.1 or WP_017223059.1 or WP_017223112.1 or WP_026006205.1

74. GTP amine hydrolysis (spontaneous)
   GTP + H+ + H2O → Ammonium + XTP  (cytosol)
   Genes: none (spontaneous)

75. Nucleoside triphosphate pyrophosphorylase (xtp), EC 3.6.1.66
   H2O + XTP → H+ + Diphosphate + Xanthosine 5'-phosphate  (cytosol)
   Genes: WP_017222789.1

76. Linear diguanylate phosphodiesterase
   H2O + 5-Phosphoguanylyl(3->5)guanosine → 2 GMP + H+  (cytosol)

77. Nucleoside-diphosphate kinase (ATP:GDP), EC 2.7.4.6
   ATP + GDP ⇌ ADP + GTP  (cytosol)
   Genes: WP_017222922.1 or WP_017223273.1

78. Nucleoside-diphosphate kinase (ATP:UDP), EC 2.7.4.6
   ATP + UDP ⇌ ADP + UTP  (cytosol)
   Genes: WP_017222922.1 or WP_017223273.1

79. Nucleoside triphosphate pyrophosphorylase (utp), EC 3.6.1.8
   H2O + UTP → H+ + Diphosphate + UMP  (cytosol)
   Genes: WP_017221877.1

80. Ribonucleoside triphosphate reductase  UTP, EC 1.17.4.2
   Reduced thioredoxin + UTP → DUTP + H2O + Oxidized thioredoxin  (cytosol)
   Genes: WP_017220393.1 or WP_017220461.1

81. Ribonucleoside-triphosphate reductase (UTP) (flavodoxin)
   UTP + Flavodoxin (reduced) - obsolete → DUTP + H2O + Flavodoxin (oxidized) - obsolete  (cytosol)
   Genes: (WP_017220393.1 and WP_017221181.1) or (WP_017220393.1 and WP_017221847.1) or (WP_017220392.1 and WP_017220393.1 and WP_017221181.1 and WP_017222618.1) or (WP_017220392.1 and WP_017220393.1 and WP_017221847.1 and WP_017222618.1)

82. Ribonucleoside-triphosphate reductase (UTP) (flavodoxin)
   2 Flavodoxin reduced + 2 H+ + UTP → DUTP + 2 Flavodoxin semi oxidized + H2O  (cytosol)
   Genes: (WP_017220393.1 and WP_017221181.1) or (WP_017220393.1 and WP_017221847.1) or (WP_017220392.1 and WP_017220393.1 and WP_017221181.1 and WP_017222618.1) or (WP_017220392.1 and WP_017220393.1 and WP_017221847.1 and WP_017222618.1)

83. Nicotinate-nucleotide adenylyltransferase, EC 2.7.7.18
   ATP + H+ + Nicotinate D-ribonucleotide ⇌ Deamino-NAD+ + Diphosphate  (cytosol)
   Genes: WP_017222738.1

84. 5'-nucleotidase (XMP), EC 3.1.3.5
   H2O + Xanthosine 5'-phosphate → Phosphate + Xanthosine  (periplasm)
   Genes: WP_017221115.1

85. 5'-nucleotidase (IMP), EC 3.1.3.5
   H2O + IMP → Inosine + Phosphate  (periplasm)
   Genes: WP_017221115.1

86. 5'-nucleotidase (dIMP) (periplasm)
   DIMP + H2O → Deoxyinosine + Phosphate  (periplasm)
   Genes: WP_017221115.1

87. 5'-nucleotidase (dUMP), EC 3.1.3.89
   DUMP + H2O → Deoxyuridine + Phosphate  (periplasm)
   Genes: WP_017221115.1

88. 5'-nucleotidase (UMP), EC 3.1.3.5
   H2O + UMP → Phosphate + Uridine  (periplasm)
   Genes: WP_017221115.1

89. 5'-nucleotidase (dCMP), EC 3.1.3.89
   DCMP + H2O → Deoxycytidine + Phosphate  (periplasm)
   Genes: WP_017221115.1

90. 5'-nucleotidase (CMP), EC 3.1.3.91
   CMP + H2O → Cytidine + Phosphate  (cytosol)
   Genes: WP_017220058.1 or WP_017221115.1 or WP_017221579.1

91. Cytidine deaminase, EC 3.5.4.5
   Cytidine + H+ + H2O → Ammonium + Uridine  (cytosol)
   Genes: WP_017221400.1

92. ATP:cytidine 5'-phosphotransferase, EC 2.7.1.48
   ATP + Cytidine → ADP + CMP + H+  (cytosol)
   Genes: WP_017220097.1

93. Cytidine kinase (GTP), EC 2.7.1.48
   Cytidine + GTP → CMP + GDP + H+  (cytosol)
   Genes: WP_017220097.1 or WP_017221396.1

94. 5'-nucleotidase (CMP), EC 3.1.3.91
   CMP + H2O → Cytidine + Phosphate  (periplasm)
   Genes: WP_017221115.1

95. 5'-nucleotidase (dTMP), EC 3.1.3.89
   DTMP + H2O → Phosphate + Thymidine  (periplasm)
   Genes: WP_017221115.1

96. 5'-nucleotidase (dAMP), EC 3.1.3.89
   DAMP + H2O → Deoxyadenosine + Phosphate  (periplasm)
   Genes: WP_017221115.1

97. 5'-nucleotidase (AMP), EC 3.1.3.5
   AMP + H2O → Adenosine + Phosphate  (cytosol)
   Genes: WP_017221115.1 or WP_017221579.1

98. Adenosine deaminase, EC 3.5.4.4
   Adenosine + H+ + H2O → Inosine + Ammonium  (cytosol)
   Genes: WP_017219919.1 or WP_017220507.1

99. Adenosine kinase, EC 2.7.1.74
   Adenosine + ATP → ADP + AMP + H+  (cytosol)
   Genes: WP_017222191.1 or WP_017222922.1

100. 5'-nucleotidase (AMP), EC 3.1.3.5
   AMP + H2O → Adenosine + Phosphate  (periplasm)
   Genes: WP_017221115.1

101. 5'-nucleotidase (dGMP), EC 3.1.3.89
   DGMP + H2O → Deoxyguanosine + Phosphate  (periplasm)
   Genes: WP_017221115.1

102. 5'-nucleotidase (GMP), EC 3.1.3.5
   GMP + H2O → Guanosine + Phosphate  (periplasm)
   Genes: WP_017221115.1

103. Nucleoside-triphosphatase (GTP), EC 3.6.5.6
   GTP + H2O → GDP + H+ + Phosphate  (cytosol)
   Genes: WP_017221834.1

104. Nucleoside triphosphate pyrophosphorylase (gtp), EC 3.6.1.8
   GTP + H2O → GMP + H+ + Diphosphate  (cytosol)
   Genes: WP_017221743.1 or WP_017221877.1

105. Nucleoside triphosphate pyrophosphorylase (atp), EC 3.6.1.8
   ATP + H2O → AMP + H+ + Diphosphate  (cytosol)
   Genes: WP_017221877.1

106. Ribonucleoside-diphosphate reductase (ADP), EC 1.17.4.1
   ADP + Reduced thioredoxin → DADP + H2O + Oxidized thioredoxin  (cytosol)
   Genes: WP_017223656.1 or (WP_017221643.1 and WP_017221644.1) or (WP_017220910.1 and WP_017221643.1 and WP_017221644.1) or (WP_017221643.1 and WP_017221644.1 and WP_017223656.1)

107. Deoxyadenylate kinase, EC 2.7.4.3
   ATP + DAMP ⇌ ADP + DADP  (cytosol)
   Genes: WP_017221937.1 or WP_017222922.1

108. Nucleoside-diphosphate kinase (ATP:dADP), EC 2.7.4.6
   ATP + DADP ⇌ ADP + DATP  (cytosol)
   Genes: WP_017222922.1 or WP_017223273.1

109. DATP amine hydrolysis (spontaneous)
   DATP + H+ + H2O → DITP + Ammonium  (cytosol)
   Genes: none (spontaneous)

110. Nucleoside triphosphate pyrophosphorylase (ditp), EC 3.6.1.66
   DITP + H2O → DIMP + H+ + Diphosphate  (cytosol)
   Genes: WP_017222789.1

111. 5'-nucleotidase (dIMP)
   DIMP + H2O → Deoxyinosine + Phosphate  (cytosol)
   Genes: WP_017220361.1

112. Nucleoside triphosphate pyrophosphorylase (datp), EC 3.6.1.19
   DATP + H2O → DAMP + H+ + Diphosphate  (cytosol)
   Genes: WP_017221877.1

113. 5'-nucleotidase (dAMP), EC 3.1.3.89
   DAMP + H2O → Deoxyadenosine + Phosphate  (cytosol)
   Genes: WP_017220361.1 or WP_017221115.1 or WP_017221579.1

114. Deoxyadenosine deaminase, EC 3.5.4.4
   Deoxyadenosine + H+ + H2O → Deoxyinosine + Ammonium  (cytosol)
   Genes: WP_017219919.1 or WP_017220507.1

115. Ribonucleoside-diphosphate reductase (GDP), EC 1.17.4.1
   GDP + Reduced thioredoxin → DGDP + H2O + Oxidized thioredoxin  (cytosol)
   Genes: WP_017223656.1 or (WP_017221643.1 and WP_017221644.1) or (WP_017220910.1 and WP_017221643.1 and WP_017221644.1) or (WP_017221643.1 and WP_017221644.1 and WP_017223656.1)

116. Deoxyguanylate kinase (dGMP:ATP), EC 2.7.4.8
   ATP + DGMP ⇌ ADP + DGDP  (cytosol)
   Genes: WP_017222387.1

117. Nucleoside-diphosphate kinase (ATP:dGDP), EC 2.7.4.6
   ATP + DGDP ⇌ ADP + DGTP  (cytosol)
   Genes: WP_017222922.1 or WP_017223273.1

118. Nucleoside triphosphate pyrophosphorylase (dgtp), EC 3.6.1.19
   DGTP + H2O → DGMP + H+ + Diphosphate  (cytosol)
   Genes: WP_017221743.1 or WP_017221877.1

119. 5'-nucleotidase (dGMP), EC 3.1.3.89
   DGMP + H2O → Deoxyguanosine + Phosphate  (cytosol)
   Genes: WP_017220361.1 or WP_017221115.1 or WP_017221579.1

120. Ribonucleoside-diphosphate reductase (UDP), EC 1.17.4.1
   Reduced thioredoxin + UDP → DUDP + H2O + Oxidized thioredoxin  (cytosol)
   Genes: WP_017223656.1 or (WP_017221643.1 and WP_017221644.1) or (WP_017220910.1 and WP_017221643.1 and WP_017221644.1) or (WP_017221643.1 and WP_017221644.1 and WP_017223656.1)

121. Ribonucleoside triphosphate reductase  ATP, EC 1.17.4.2
   ATP + Reduced thioredoxin → DATP + H2O + Oxidized thioredoxin  (cytosol)
   Genes: WP_017220393.1 or WP_017220461.1

122. Ribonucleoside-triphosphate reductase (ATP) (flavodoxin)
   ATP + Flavodoxin (reduced) - obsolete → DATP + H2O + Flavodoxin (oxidized) - obsolete  (cytosol)
   Genes: (WP_017220393.1 and WP_017221181.1) or (WP_017220393.1 and WP_017221847.1) or (WP_017220392.1 and WP_017220393.1 and WP_017221181.1 and WP_017222618.1) or (WP_017220392.1 and WP_017220393.1 and WP_017221847.1 and WP_017222618.1)

123. Ribonucleoside-triphosphate reductase (ATP) (flavodoxin)
   ATP + 2 Flavodoxin reduced + 2 H+ → DATP + 2 Flavodoxin semi oxidized + H2O  (cytosol)
   Genes: (WP_017220393.1 and WP_017221181.1) or (WP_017220393.1 and WP_017221847.1) or (WP_017220392.1 and WP_017220393.1 and WP_017221181.1 and WP_017222618.1) or (WP_017220392.1 and WP_017220393.1 and WP_017221847.1 and WP_017222618.1)

124. Ribonucleoside triphosphate reductase  GTP, EC 1.17.4.2
   GTP + Reduced thioredoxin → DGTP + H2O + Oxidized thioredoxin  (cytosol)
   Genes: WP_017220393.1 or WP_017220461.1

125. Ribonucleoside-triphosphate reductase (GTP) (flavodoxin)
   GTP + Flavodoxin (reduced) - obsolete → DGTP + H2O + Flavodoxin (oxidized) - obsolete  (cytosol)
   Genes: (WP_017220393.1 and WP_017221181.1) or (WP_017220393.1 and WP_017221847.1) or (WP_017220392.1 and WP_017220393.1 and WP_017221181.1 and WP_017222618.1) or (WP_017220392.1 and WP_017220393.1 and WP_017221847.1 and WP_017222618.1)

126. Ribonucleoside-triphosphate reductase (GTP) (flavodoxin)
   2 Flavodoxin reduced + GTP + 2 H+ → DGTP + 2 Flavodoxin semi oxidized + H2O  (cytosol)
   Genes: (WP_017220393.1 and WP_017221181.1) or (WP_017220393.1 and WP_017221847.1) or (WP_017220392.1 and WP_017220393.1 and WP_017221181.1 and WP_017222618.1) or (WP_017220392.1 and WP_017220393.1 and WP_017221847.1 and WP_017222618.1)

Genes: WP_017221330.1, WP_017219919.1, WP_017220507.1, WP_017222922.1, WP_017223533.1, WP_051039705.1, WP_017222191.1, WP_017220585.1, WP_017221485.1, WP_017223018.1, WP_017223305.1, WP_017222033.1, WP_017221400.1, WP_017220097.1, WP_017221396.1, WP_017219651.1, WP_017221937.1, WP_017221395.1, WP_017222387.1, WP_017219692.1, WP_017219710.1, WP_017219714.1, WP_017219884.1, WP_017220248.1, WP_017221736.1, WP_017221772.1, WP_017222276.1, WP_017222312.1, WP_017222416.1, WP_017222542.1, WP_017222642.1, WP_017223059.1, WP_017223112.1, WP_026006205.1, WP_017223359.1, WP_017219663.1, WP_017219824.1, WP_017221004.1, WP_017221006.1, WP_017222423.1, WP_017219579.1, WP_017222362.1, WP_017221037.1, WP_017222753.1, WP_017222364.1, WP_083849981.1, WP_017223273.1, WP_017222738.1, WP_017220361.1, WP_017221115.1, WP_017221579.1, WP_017223007.1, WP_017220058.1, WP_017221435.1, WP_017221834.1, WP_017221743.1, WP_017221877.1, WP_017222789.1, WP_017222764.1, WP_017222906.1, WP_017223656.1, WP_017221643.1, WP_017221644.1, WP_017220910.1, WP_017220393.1, WP_017220461.1, WP_017221181.1, WP_017221847.1, WP_017220392.1, WP_017222618.1, WP_017221905.1, WP_026006227.1, WP_017223040.1, WP_017221957.1, WP_017220732.1

Subsystem: Nucleotide Salvage Pathway